One subsystem of EMBL GEMs Aestuariimicrobium kwangyangense DSM 21549, a genome-scale metabolic model of Aestuariimicrobium kwangyangense DSM 21549: 26 reactions and 13 genes.
The model file names no subsystems; reactions are grouped by the subsystem or pathway that their identifiers have in BiGG, VMH, KEGG or MetaCyc, so a group may be only a fragment of its pathway.

reaction | equation | compartment | EC | gene rule | PMID
Manganese (Mn+2) transport out via proton antiport (periplasm) | Mn2+ [cytosol] + H+ [periplasm] => H+ [cytosol] + Mn2+ [periplasm] | several | - | WP_040438582.1 or WP_084707660.1 | -
Molybdate transport via ABC system (periplasm) | ATP [cytosol] + H2O [cytosol] + Molybdate [periplasm] => ADP [cytosol] + H+ [cytosol] + Molybdate [cytosol] + Phosphate [cytosol] | several | 3.6.3.29 | - | -
Sodium proton antiporter (H:NA is 2) (periplasm) | Sodium [cytosol] + 2 H+ [periplasm] => 2 H+ [cytosol] + Sodium [periplasm] | several | - | WP_084707864.1 | -
Sodium transport out via proton antiport (cytoplasm to periplasm) | Sodium [cytosol] + H+ [periplasm] => H+ [cytosol] + Sodium [periplasm] | several | - | WP_022909219.1 or WP_026378101.1 or WP_051139611.1 | -
Ammonia reversible transport (periplasm) | Ammonium [periplasm] <=> Ammonium [cytosol] | several | - | none (spontaneous) | -
Nickle (Ni+2) ABC transporter (periplasm) | ATP [cytosol] + H2O [cytosol] + Nickel [cytosol] => ADP [cytosol] + H+ [cytosol] + Phosphate [cytosol] + Nickel [periplasm] | several | 3.6.3.24 | WP_022909612.1 | -
Nickle (Ni+2) transport out via proton antiport (periplasm) | Nickel [cytosol] + H+ [periplasm] => H+ [cytosol] + Nickel [periplasm] | several | - | WP_040438582.1 or WP_084707660.1 | -
Nitrate transport in via nitrite antiport (periplasm) | Nitrite [cytosol] + Nitrate [periplasm] => Nitrate [cytosol] + Nitrite [periplasm] | several | - | WP_022909181.1 | -
Phosphate transport via ABC system (uptake, periplasm) | ATP [cytosol] + H2O [cytosol] + Phosphate [periplasm] => ADP [cytosol] + H+ [cytosol] + 2 Phosphate [cytosol] | several | 3.6.3.27 | - | -
Cadmium (Cd+2) ABC transporter (periplasm) | ATP [cytosol] + Cadmium [cytosol] + H2O [cytosol] => ADP [cytosol] + H+ [cytosol] + Phosphate [cytosol] + Cadmium [periplasm] | several | 3.6.3.46 | WP_022909612.1 | -
Cadmium (+2) transport in via permease (no H+) | Cadmium [periplasm] => Cadmium [cytosol] | several | - | - | -
Cadmium (Cd+2) transport out via proton antiport (periplasm) | Cadmium [cytosol] + H+ [periplasm] => H+ [cytosol] + Cadmium [periplasm] | several | - | WP_040438582.1 or WP_084707660.1 | -
Cobalt (Co+2) ABC transporter (periplasm) | ATP [cytosol] + Co2+ [cytosol] + H2O [cytosol] => ADP [cytosol] + H+ [cytosol] + Phosphate [cytosol] + Co2+ [periplasm] | several | - | WP_022909612.1 | -
Cobalt transport in via permease (no H+) | Co2+ [periplasm] => Co2+ [cytosol] | several | - | - | -
Cobalt (Co+2) transport out via proton antiport (periplasm) | Co2+ [cytosol] + H+ [periplasm] => H+ [cytosol] + Co2+ [periplasm] | several | - | WP_040438582.1 or WP_084707660.1 | -
Copper (Cu+2) ABC transporter (periplasm) | ATP [cytosol] + Cu2+ [cytosol] + H2O [cytosol] => ADP [cytosol] + H+ [cytosol] + Phosphate [cytosol] + Cu2+ [periplasm] | several | 3.6.3.4 | WP_022909612.1 | -
Copper transport in via permease (no H+) | Cu2+ [periplasm] => Cu2+ [cytosol] | several | - | - | -
Iron (II) transport via ABC system (periplasm) | ATP [cytosol] + H2O [cytosol] + Fe2+ [periplasm] => ADP [cytosol] + Fe2+ [cytosol] + H+ [cytosol] + Phosphate [cytosol] | several | - | WP_022909517.1 or WP_022910588.1 | -
Iron (Fe+2) transport out via proton antiport (periplasm) | Fe2+ [cytosol] + H+ [periplasm] => H+ [cytosol] + Fe2+ [periplasm] | several | - | WP_040438582.1 | -
Iron (II) transport in via proton symport (periplasm) | Fe2+ [periplasm] + H+ [periplasm] => Fe2+ [cytosol] + H+ [cytosol] | several | - | WP_022908853.1 | -
Potassium transport in via proton symport (periplasm) | H+ [periplasm] + Potassium [periplasm] => H+ [cytosol] + Potassium [cytosol] | several | - | WP_022910057.1 or WP_084707772.1 | -
Potassium transport out via proton antiport (periplasm) | Potassium [cytosol] + H+ [periplasm] => H+ [cytosol] + Potassium [periplasm] | several | - | WP_026378101.1 or WP_051139611.1 | -
Zinc (Zn+2) ABC transporter, efflux (periplasm) | ATP [cytosol] + H2O [cytosol] + Zinc [cytosol] => ADP [cytosol] + H+ [cytosol] + Phosphate [cytosol] + Zinc [periplasm] | several | 3.6.3.5 | WP_022909612.1 | -
Zinc transport in via permease (no H+) | Zinc [periplasm] => Zinc [cytosol] | several | - | - | -
Zinc (Zn+2) transport out via proton antiport (periplasm) | Zinc [cytosol] + H+ [periplasm] => H+ [cytosol] + Zinc [periplasm] | several | - | WP_040438582.1 or WP_084707660.1 | -
Zinc (Zn+2) transport via ABC system (periplasm) | ATP [cytosol] + H2O [cytosol] + Zinc [periplasm] => ADP [cytosol] + H+ [cytosol] + Phosphate [cytosol] + Zinc [cytosol] | several | 3.6.3.5 | - | -

Genes: WP_022909612.1, WP_040438582.1, WP_084707660.1, WP_022909517.1, WP_022910588.1, WP_022908853.1, WP_022910057.1, WP_084707772.1, WP_026378101.1, WP_051139611.1, WP_084707864.1, WP_022909219.1, WP_022909181.1

Subsystem: Inorganic Ion Transport and Metabolism